# Mismatch repair - Streptococcus urinalis
KEGG pathway surn03430
Organism: Streptococcus urinalis (Prokaryotes > Bacteria > Bacilli > Streptococcus)
The steps and any description are KEGG's general ones. This genome's genes are matched to them by orthology.
Class: Genetic Information Processing > Replication and repair

[Genes]
  mutS (NCTC13766_00046): DNA mismatch repair protein [K03555]
  mutS2 (NCTC13766_00370): DNA mismatch repair protein [K07456]
  mutL (NCTC13766_00047): DNA mismatch repair protein [K03572]
  pcrA (NCTC13766_01256): DNA helicase II / ATP-dependent DNA helicase PcrA [K03657; EC 5.6.2.4]
  xseA (NCTC13766_00562): exodeoxyribonuclease VII large subunit [K03601; EC 3.1.11.6]
  xseB (NCTC13766_00563): exodeoxyribonuclease VII small subunit [K03602; EC 3.1.11.6]
  recJ (NCTC13766_01387): Single-stranded-DNA-specific exonuclease RecJ [K07462; EC 3.1.-.-]
  ssbA (NCTC13766_02047): single-strand DNA-binding protein [K03111]
  ssb_3 (NCTC13766_02082): single-strand binding protein [K03111]
  ssb_1 (NCTC13766_00211): ssDNA-binding protein [K03111]
  ssb_2 (NCTC13766_00846): single-stranded DNA-binding protein [K03111]
  dnaE (NCTC13766_01271): DNA polymerase III subunit alpha [K02337; EC 2.7.7.7]
  polC (NCTC13766_01891): DNA polymerase III subunit alpha, Gram-positive type [K03763; EC 2.7.7.7]
  dnaN (NCTC13766_00002): DNA polymerase III subunit beta [K02338; EC 2.7.7.7]
  dnaX (NCTC13766_00642): DNA polymerase III subunits gamma and tau [K02343; EC 2.7.7.7]
  holA (NCTC13766_00609): DNA polymerase III subunit delta [K02340; EC 2.7.7.7]
  holB (NCTC13766_01680): DNA polymerase III subunit delta' [K02341; EC 2.7.7.7]
  ligA (NCTC13766_00872): DNA ligase [K01972; EC 6.5.1.2]
  NCTC13766_02096: Site-specific DNA methylase [K06223; EC 2.1.1.72]
